Organism: Homo sapiens

Predicted complexes listed under this subunit:
[this subunit], SDCBP2 [hu.MAP2, hu.MAP3]

Subunit: PIM3